Organism: Corynebacterium gallinarum. Proteins placed by automatic annotation (unreviewed entries).

Member: ribonucleoside-diphosphate reductase (EC 1.17.4.1). Genes: nrdF (H9627_02565, A0A8I0LBG3), nrdE (H9627_12820, A0A8I0LBR8), nrdF (H9627_12835, A0A8I0LHJ8)
  a 2'-deoxyribonucleoside 5'-diphosphate + [thioredoxin]-disulfide + H2O = a ribonucleoside 5'-diphosphate + [thioredoxin]-dithiol [RHEA:23252]

Pathway: DNA replication (genetic information processing) in Corynebacterium gallinarum.
